SMAC, XIAP-regulated apoptotic response

Organism: Drosophila melanogaster
Source: Reactome R-DME-111469

Inferred computationally, by protein orthology, from the curated human pathway; names of forms and residue numbers follow that pathway's proteins.

References, PMID: 12042762, 15077149

Parent pathway: Apoptotic factor-mediated response

Steps (the source gives no order):

(1) XIAP binds CASP3
Equation: Caspase-3 + 2 Homologues of XIAP => XIAP:Caspase-3
Compartment: cytosol
Where:
  Caspase-3 = complex of 2 CASP3(29-175):CASP3(176-277)
  CASP3(29-175):CASP3(176-277) = complex of Homologues of CASP3(176-277), Homologues of CASP3(29-175)
  Homologues of CASP3(176-277) = any of Drice(176-277), Dcp-1, Damm(176-277), Strica(176-277), Decay(176-277)
  Homologues of CASP3(29-175) = any of Drice(29-175), Dcp-1, Damm(29-175), Strica(29-175), Decay(29-175)
  Homologues of XIAP = any of XIAP (Diap1), XIAP (Diap2)
  XIAP:Caspase-3 = complex of Caspase-3, 2 Homologues of XIAP
References, PMID: 15650747, 11257231, 11230124
Follows, from another pathway: Cleavage of Procaspase-3 by the apoptosome (in Activation of caspases through apoptosome-mediated cleavage)

(2) SEPT4 binds XIAP
Equation: SEPT4 dimer + Homologues of XIAP => SEPT4 dimer:XIAP
Compartment: cytosol
Where:
  SEPT4 dimer = complex of 2 Septin4
  SEPT4 dimer:XIAP = complex of 2 Septin4, Homologues of XIAP
References, PMID: 15029247, 21949740, 21695558
Follows, from another pathway: Release of SEPT4 from mitochondria (in Release of apoptotic factors from the mitochondria)

(3) XIAP binds CASP7
Equation: Caspase-7 + 2 Homologues of XIAP => XIAP:Caspase-7
Compartment: cytosol
Where:
  Caspase-7 = complex of 2 CASP7(24-198):CASP7(207-303)
  CASP7(24-198):CASP7(207-303) = complex of Homologues of CASP7(207-303), Homologues of CASP7(24-198)
  Homologues of CASP7(207-303) = any of Drice(207-303), Dcp-1, Damm(207-303), Strica(207-303), Decay(207-303)
  Homologues of CASP7(24-198) = any of Drice(24-198), Dcp-1, Damm(24-198), Strica(24-198), Decay(24-198)
  XIAP:Caspase-7 = complex of Caspase-7, 2 Homologues of XIAP
References, PMID: 18521960, 11257230, 15650747, 11257231
Follows, from another pathway: Cleavage of Procaspase-7 by the apoptosome (in Activation of caspases through apoptosome-mediated cleavage)

Genes (8): Damm, Dcp-1, Decay, Diap1, Diap2, Drice, Septin4, Strica